# Pentose and glucuronate interconversions - Neisseria wadsworthii
KEGG pathway nwd00040
Organism: Neisseria wadsworthii (Prokaryotes > Bacteria > Betaproteobacteria > Neisseria)
Derived from the reference map by orthology, which does not show that the pathway is active here.
Class: Metabolism > Carbohydrate metabolism

Reactions:
* D-Glucose 1-phosphate => UDP-glucose. UTP + D-Glucose 1-phosphate <=> Diphosphate + UDP-glucose (R00289, EC 2.7.7.9). Catalysed by UTP--glucose-1-phosphate uridylyltransferase: galU (H3L96_05910).
* D-Ribulose 5-phosphate <=> D-Xylulose 5-phosphate (R01529, EC 5.1.3.1). Catalysed by ribulose-phosphate 3-epimerase: rpe (H3L96_09025).
